Organism: Caldimonas caldifontis. Proteins placed by automatic annotation (unreviewed entries).

Member: cysteine desulfurase (EC 2.8.1.7). Genes: iscS (C1704_06150, A0A2S5SWA2)
  (sulfur carrier)-H + L-cysteine = (sulfur carrier)-SH + L-alanine [RHEA:43892]

Pathway: iron-sulfur cluster biosynthesis (cofactor biosynthesis) in Caldimonas caldifontis.
